# Taurine and hypotaurine metabolism - Stutzerimonas kunmingensis
KEGG pathway pkg00430
Organism: Stutzerimonas kunmingensis (Prokaryotes > Bacteria > other Gammaproteobacteria > Stutzerimonas)
Projected from a reference pathway through KEGG orthologs, so not all of it need apply to this organism.
Class: Metabolism > Metabolism of other amino acids

[Phosphate acetyltransferase-acetate kinase pathway, acetyl-CoA => acetate (module M00579, complete in this genome)]
1. Acetyl-CoA <=> Acetyl phosphate. Acetyl-CoA + Orthophosphate <=> CoA + Acetyl phosphate (R00230, EC 2.3.1.8). Catalysed by phosphate acetyltransferase: pta (LW136_16655).
2. Acetyl phosphate <=> Acetate. ATP + Acetate <=> ADP + Acetyl phosphate (R00315, EC 2.7.2.1). Catalysed by acetate kinase: LW136_16650.

[Further reactions]
Sulfoacetaldehyde => 2-Hydroxyethanesulfonate. Sulfoacetaldehyde + NADPH + H+ <=> 2-Hydroxyethanesulfonate + NADP+ (R02600, EC 1.1.1.313). Catalysed by sulfoacetaldehyde reductase: LW136_00495.
L-Glutamate => 2-Oxoglutarate. L-Glutamate + NAD+ + H2O <=> 2-Oxoglutarate + Ammonia + NADH + H+ (R00243, EC 1.4.1.2). Catalysed by glutamate dehydrogenase: LW136_13470.
Taurine => 5-L-Glutamyl-taurine. (5-L-Glutamyl)-peptide + Taurine <=> Peptide + 5-L-Glutamyl-taurine (R01687, EC 2.3.2.2). Catalysed by gamma-glutamyltranspeptidase / glutathione hydrolase: ggt (LW136_01285), ggt (LW136_06825).

[Modules complete in this genome]
Phosphate acetyltransferase-acetate kinase pathway, acetyl-CoA => acetate (M00579)
